Organism: Nakaseomyces glabratus CBS 138. Proteins placed by automatic annotation (unreviewed entries).

Member: glutathione gamma-glutamate hydrolase (EC 3.4.19.13); gamma-glutamyltransferase (EC 2.3.2.2). Genes: CAGL0I00506g (Q6FR69)
  glutathione + H2O = L-cysteinylglycine + L-glutamate [RHEA:28807]
  an S-substituted glutathione + H2O = an S-substituted L-cysteinylglycine + L-glutamate [RHEA:59468]
  an N-terminal (5-L-glutamyl)-[peptide] + an alpha-amino acid = 5-L-glutamyl amino acid + an N-terminal L-alpha-aminoacyl-[peptide] [RHEA:23904]

Pathway: glutathione metabolism (sulfur metabolism) in Nakaseomyces glabratus CBS 138.
